Urea cycle in Catharus fuscescens

Class: Nitrogen metabolism. Proteins placed by automatic annotation (unreviewed entries).

Other members. Genes: Otc_0 (CATFUS_R11463, A0A7L2D0M4)
